Organism: Pseudodonghicola xiamenensis. Proteins placed by automatic annotation (unreviewed entries).

Sub-pathway: L-serine from 3-phospho-D-glycerate
Step 1 of 3: phosphoglycerate dehydrogenase (EC 1.1.1.95); 2-oxoglutarate reductase (EC 1.1.1.399). Genes: GCM10010961_08970 (A0A8J3H573)
  (2R)-3-phosphoglycerate + NAD(+) = 3-phosphooxypyruvate + NADH + H(+) [RHEA:12641]
  (R)-2-hydroxyglutarate + NAD(+) = 2-oxoglutarate + NADH + H(+) [RHEA:49612]
Step 2 of 3: phosphoserine transaminase (EC 2.6.1.52). Genes: serC (GCM10010961_08960, A0A8J3H6A2)
  O-phospho-L-serine + 2-oxoglutarate = 3-phosphooxypyruvate + L-glutamate [RHEA:14329]
Step 3 of 3: phosphoserine phosphatase (EC 3.1.3.3). Genes: serB (GCM10010961_08940, A0A8J3MCC4)
  O-phospho-L-serine + H2O = L-serine + phosphate [RHEA:21208]
  O-phospho-D-serine + H2O = D-serine + phosphate [RHEA:24873]

Pathway: L-serine biosynthesis (amino-acid biosynthesis) in Pseudodonghicola xiamenensis.
